Tricarboxylic acid cycle in Aphanomyces astaci

Class: Carbohydrate metabolism. Proteins placed by automatic annotation (unreviewed entries).

Sub-pathway: succinate from succinyl-CoA (ligase route)
Step 1 of 1: succinate--CoA ligase (ADP-forming) (EC 6.2.1.5). Genes: B5M09_005118 (W4GJ59), B5M09_001504 (A0A3L6V0I0)
  succinate + ATP + CoA = succinyl-CoA + ADP + phosphate [RHEA:17661]

Sub-pathway: fumarate from succinate (eukaryal route)
Step 1 of 1: succinate dehydrogenase (EC 1.3.5.1). Genes: B5M09_000369 (A0A397CE09), B5M09_009642 (A0A3R8DGY8)
  a quinone + succinate = fumarate + a quinol [RHEA:40523]
